Organism: Oryzomonas rubra. Proteins placed by automatic annotation (unreviewed entries).

Other members. Genes: ET418_00055 (A0A5A9XTI4)

Pathway: methylamine degradation (one-carbon metabolism) in Oryzomonas rubra.
